One subsystem of EMBL GEMs Gemmatimonas phototrophica AP64, a genome-scale metabolic model of Gemmatimonas phototrophica AP64: 20 reactions and 28 genes.
The model file names no subsystems; reactions are grouped by the subsystem or pathway that their identifiers have in BiGG, VMH, KEGG or MetaCyc, so a group may be only a fragment of its pathway.

1. Alcohol dehydrogenase (ethanol, NADP), EC 1.1.1.1, 1.1.1.184, 1.1.1.2
   Ethanol + NADP+ <=> Acetaldehyde + H+ + NADPH  (cytosol)
   Genes: WP_026848400.1

2. Enolase, EC 4.2.1.11
   D-Glycerate 2-phosphate <=> H2O + Phosphoenolpyruvate  (cytosol)
   Genes: WP_026850461.1

3. Pyruvate kinase, EC 2.7.1.40
   ADP + H+ + Phosphoenolpyruvate => ATP + Pyruvate  (cytosol)
   Genes: WP_026850287.1 or WP_043579494.1

4. Pyruvate dehydrogenase, EC 2.3.1.12
   CoA + NAD+ + Pyruvate => Acetyl-CoA + CO2 + NADH  (cytosol)
   Genes: (WP_026850048.1 and WP_026850049.1 and WP_026850052.1 and WP_043581066.1) or (WP_026850048.1 and WP_026850049.1 and WP_043581066.1 and WP_053334601.1)

5. Phosphoenolpyruvate synthase, EC 2.7.9.2
   ATP + H2O + Pyruvate => AMP + 2 H+ + Phosphoenolpyruvate + Phosphate  (cytosol)
   Genes: WP_043580727.1

6. Glycine-cleavage complex, EC 1.8.1.4
   NAD+ + Dihydrolipolprotein => H+ + NADH + Lipoylprotein  (cytosol)
   Genes: WP_026850052.1 or WP_053334601.1

7. Hexokinase (D-glucose:ATP), EC 2.7.1.2
   ATP + D-Glucose => ADP + D-Glucose 6-phosphate + H+  (cytosol)
   Genes: WP_026849465.1 or WP_043580897.1

8. Glucose-6-phosphate isomerase, EC 5.3.1.9
   D-Glucose 6-phosphate <=> D-Fructose 6-phosphate  (cytosol)
   Genes: WP_026849003.1

9. Phosphofructokinase, EC 2.7.1.11
   ATP + D-Fructose 6-phosphate => ADP + D-Fructose 1,6-bisphosphate + H+  (cytosol)
   Genes: WP_026848597.1

10. Fructose-bisphosphatase, EC 3.1.3.11
   D-Fructose 1,6-bisphosphate + H2O => D-Fructose 6-phosphate + Phosphate  (cytosol)
   Genes: WP_026850538.1 or WP_053333611.1

11. PEPCK re, EC 4.1.1.32
   GTP + Oxaloacetate => CO2 + GDP + Phosphoenolpyruvate  (cytosol)
   Genes: WP_053334124.1

12. Phosphoglycerate mutase, EC 5.4.2.12
   D-Glycerate 2-phosphate <=> 3-Phospho-D-glycerate  (cytosol)
   Genes: WP_026848165.1 or WP_026849506.1

13. Phosphoglycerate kinase, EC 2.7.2.3
   3-Phospho-D-glycerate + ATP <=> 3-Phospho-D-glyceroyl phosphate + ADP  (cytosol)
   Genes: WP_026850790.1

14. Glyceraldehyde-3-phosphate dehydrogenase, EC 1.2.1.59
   Glyceraldehyde 3-phosphate + NAD+ + Phosphate <=> 3-Phospho-D-glyceroyl phosphate + H+ + NADH  (cytosol)
   Genes: WP_026850789.1

15. Triose-phosphate isomerase, EC 5.3.1.1
   Dihydroxyacetone phosphate <=> Glyceraldehyde 3-phosphate  (cytosol)
   Genes: WP_026850790.1 or WP_026850791.1

16. 1,4-alpha-glucan branching enzyme (glycogen -> bglycogen), EC 2.4.1.18
   Glycogen => Branching glycogen  (cytosol)
   Genes: WP_082821341.1

17. Glycogen debranching enzyme (bglycogen -> glycogen), EC 2.4.1.18
   Branching glycogen => Glycogen  (cytosol)

18. Glycogen phosphorylase
   Glycogen + Phosphate => D-Glucose 1-phosphate  (cytosol)
   Genes: WP_043581367.1 or WP_082821341.1

19. Glucose-1-phosphate adenylyltransferase, EC 2.7.7.27
   ATP + D-Glucose 1-phosphate + H+ => ADPglucose + Diphosphate  (cytosol)
   Genes: WP_026848315.1

20. Glycogen synthase (ADPGlc), EC 2.4.1.21
   ADPglucose => ADP + Glycogen + H+  (cytosol)
   Genes: WP_026848316.1 or WP_026850599.1 or WP_082821151.1

Genes: WP_026848400.1, WP_026850461.1, WP_026850538.1, WP_053333611.1, WP_026850789.1, WP_026850052.1, WP_053334601.1, WP_082821341.1, WP_043581367.1, WP_026848316.1, WP_026850599.1, WP_082821151.1, WP_026848315.1, WP_026849465.1, WP_043580897.1, WP_026850048.1, WP_026850049.1, WP_043581066.1, WP_053334124.1, WP_026848597.1, WP_026849003.1, WP_026850790.1, WP_026848165.1, WP_026849506.1, WP_043580727.1, WP_026850287.1, WP_043579494.1, WP_026850791.1

Subsystem: Glycolysis / Gluconeogenesis